MapMan bin: Cell wall organisation > cutin and suberin > cuticular lipid formation > monoacylglyceryl ester monomer biosynthesis > suberin sn-glycerol-3-phosphate acyltransferase
Species: Olea europaea
Database: MapMan bin assignment (PLAZA 5.0)
Identifier: 21.9.1.5.2
Parent bin: Cell wall organisation > cutin and suberin > cuticular lipid formation > monoacylglyceryl ester monomer biosynthesis

Genes assigned to this bin (3):
- Oeu039027.1
- Oeu009500.1
- Oeu039026.1
